One subsystem of AGORA2 Subdoligranulum sp 4 3 54A2FAA, a genome-scale metabolic model of Subdoligranulum sp 4 3 54A2FAA, version 2.01: 136 reactions and 119 genes.

1. Demand for ATP, Cytosolic
   ATP + H2O → ADP + H+ + phosphate  (cytosol)
   MetaNetX MNXR892

2. DNA replication
   → DNA replication  (cytosol)
   Genes: (HMPREF1032_RS17345 or HMPREF1032_RS06990 or HMPREF1032_RS18640) and HMPREF1032_RS19780 and HMPREF1032_RS16990 and (HMPREF1032_RS13375 or HMPREF1032_RS00355 or HMPREF1032_RS06865 or HMPREF1032_RS01705 or HMPREF1032_RS11960 or HMPREF1032_RS13495 or HMPREF1032_RS08175) and HMPREF1032_RS16930 and HMPREF1032_RS16935 and HMPREF1032_RS14005 and (HMPREF1032_RS21210 or HMPREF1032_RS18625) and HMPREF1032_RS18025 and HMPREF1032_RS08970 and unknown gene and (HMPREF1032_RS01765 or HMPREF1032_RS07880 or HMPREF1032_RS01810 or HMPREF1032_RS13420 or HMPREF1032_RS02535) and (HMPREF1032_RS18460 or HMPREF1032_RS18530) and HMPREF1032_RS19775 and HMPREF1032_RS17620 and HMPREF1032_RS03955 and HMPREF1032_RS08480 and HMPREF1032_RS08945 and (HMPREF1032_RS06640 or HMPREF1032_RS08965) and HMPREF1032_RS03935 and HMPREF1032_RS08940 and unknown gene and HMPREF1032_RS06155

3. Protein biosynthesis
   → Protein biosynthesis  (cytosol)
   Genes: HMPREF1032_RS19175 and HMPREF1032_RS19005 and HMPREF1032_RS02165 and HMPREF1032_RS02940 and HMPREF1032_RS18735 and HMPREF1032_RS02820 and HMPREF1032_RS02925 and HMPREF1032_RS02920 and HMPREF1032_RS02110 and HMPREF1032_RS14010 and HMPREF1032_RS02835 and HMPREF1032_RS22445 and HMPREF1032_RS02930 and HMPREF1032_RS02850 and HMPREF1032_RS16895 and HMPREF1032_RS02795 and HMPREF1032_RS13640 and HMPREF1032_RS06835 and HMPREF1032_RS09490 and HMPREF1032_RS02870 and HMPREF1032_RS09530 and HMPREF1032_RS02830 and HMPREF1032_RS02845 and HMPREF1032_RS18200 and HMPREF1032_RS09510 and HMPREF1032_RS01960 and HMPREF1032_RS18610 and HMPREF1032_RS02890 and HMPREF1032_RS22585 and HMPREF1032_RS10535 and HMPREF1032_RS22160 and HMPREF1032_RS02855 and HMPREF1032_RS17000 and HMPREF1032_RS02860 and HMPREF1032_RS14000 and HMPREF1032_RS02790 and HMPREF1032_RS03915 and HMPREF1032_RS02285 and unknown gene and HMPREF1032_RS12245 and HMPREF1032_RS03920 and HMPREF1032_RS02840 and HMPREF1032_RS18615 and HMPREF1032_RS02865 and HMPREF1032_RS04005 and HMPREF1032_RS02805 and HMPREF1032_RS04000 and HMPREF1032_RS11780 and HMPREF1032_RS09860 and HMPREF1032_RS19165 and HMPREF1032_RS19510 and unknown gene and HMPREF1032_RS02810 and HMPREF1032_RS00465 and HMPREF1032_RS06830 and HMPREF1032_RS02825 and unknown gene and HMPREF1032_RS02785 and unknown gene and HMPREF1032_RS02875 and HMPREF1032_RS02105 and HMPREF1032_RS02800 and (HMPREF1032_RS06080 or HMPREF1032_RS09940) and HMPREF1032_RS08870 and HMPREF1032_RS17600 and HMPREF1032_RS10255 and HMPREF1032_RS09540 and HMPREF1032_RS20405 and HMPREF1032_RS09535 and HMPREF1032_RS02915 and HMPREF1032_RS02170 and HMPREF1032_RS02815 and HMPREF1032_RS01955 and HMPREF1032_RS03820 and HMPREF1032_RS06890 and HMPREF1032_RS09700 and HMPREF1032_RS03815

4. RNA transcription
   → RNA transcription  (cytosol)
   Genes: unknown genes and HMPREF1032_RS13155 and HMPREF1032_RS03950 and HMPREF1032_RS09660 and HMPREF1032_RS06860 and unknown gene and HMPREF1032_RS06850 and unknown gene and HMPREF1032_RS02935 and HMPREF1032_RS08395 and HMPREF1032_RS08980 and HMPREF1032_RS06845

Boundary reactions, cytosol, leaves the system: 4-Hydroxy-benzyl alcohol; 5-deoxyribose.

Boundary reactions, cytosol, both ways: 4,5-dihydroxy-2,3-pentanedione; Produced biomass; Peptidoglycan polymer (n-1 subunits).

Boundary reactions, extracellular space, both ways: meso-2,6-Diaminoheptanedioate; 4-hydroxybenzoate; chenodeoxycholate; L-cysteate(1-); Acetate; Acetaldehyde; N-acetyl-D-glucosamine; Adenosylcobalamin; L-alanine; L-alanyl-L-aspartate; L-alanyl-L-glutamine; L-alanyl-L-glutamate; L-alanylglycine; L-alanyl-L-histidine; L-alanyl-L-leucine; L-alanyl-L-threonine; L-arabinose; Arbutin; L-arginine; arsenite; arsenate; Biotin; Butyrate; butanesulfonate; calcium(2+); Cob(I)alamin; Cob(II)alamin; Cadmium; L-cysteinylglycine; Cholate; Chloride; Carbon dioxide; Co2+; chromate; Cu2+; Gemcitabine; 2,2-Difluorodeoxyuridine; glycochenodeoxycholate; 2-deoxy-D-ribose; ethanesulfonate; Ethanol; Fe2+; Fe3+; Folate; Formate; D-Fructose; Fumarate; D-Galactose; galactitol; D-Glucosamine; glycocholate; D-glucose; Glycine; Glycyl-L-asparagine; Glycyl-L-aspartate; Glycerol 3-phosphate; Gly-Cys; Glycyl-L-glutamine; Glycyl-L-glutamate; Glycylleucine; Glycyl-L-methionine; Glycylphenylalanine; Glycylproline; Glycyl-L-tyrosine; proton; Water; hexanesulfonate; Hg2+; L-histidine; Hypoxanthine; L-isoleucine; Isethionic acid; potassium; L-lactate; Lactulose; Lactose; L-leucine; Maltose; Maltohexaose; maltotriose; D-Mannose; mannotriose (beta-1,4); D-Methionine; L-methionine; L-methionyl-L-alanine; L-methionine-R-sulfoxide; L-Methionine Sulfoxide; magnesium; Mn2+; D-Mannitol; 3-(n-Morpholino)Propanesulfonic Acid; Menaquinone 7; methanesulfonate; Sodium; Ammonium; NMN; Nitrate; O2; octadecanoate (n-C18:0); Lead; L-phenylalanine; Protoheme; hydrogenphosphate; (R)-Pantothenate; Diphosphate; Putrescine; D-ribose; Riboflavin; Salicin; D-glucitol; L-serine; Siroheme; sulfate; Spermidine; Succinate; Sucrose; sulfoacetate; Taurine; taurocholate; taurochenodeoxycholate; Thiamin; Trehalose; L-tryptophan; L-tyrosine; uracil; L-valine; Zinc.

Genes: HMPREF1032_RS17345, HMPREF1032_RS06990, HMPREF1032_RS18640, HMPREF1032_RS19780, HMPREF1032_RS16990, HMPREF1032_RS13375, HMPREF1032_RS00355, HMPREF1032_RS06865, HMPREF1032_RS01705, HMPREF1032_RS11960, HMPREF1032_RS13495, HMPREF1032_RS08175, HMPREF1032_RS16930, HMPREF1032_RS16935, HMPREF1032_RS14005, HMPREF1032_RS21210, HMPREF1032_RS18625, HMPREF1032_RS18025, HMPREF1032_RS08970, HMPREF1032_RS01765, HMPREF1032_RS07880, HMPREF1032_RS01810, HMPREF1032_RS13420, HMPREF1032_RS02535, HMPREF1032_RS18460, HMPREF1032_RS18530, HMPREF1032_RS19775, HMPREF1032_RS17620, HMPREF1032_RS03955, HMPREF1032_RS08480, HMPREF1032_RS08945, HMPREF1032_RS06640, HMPREF1032_RS08965, HMPREF1032_RS03935, HMPREF1032_RS08940, HMPREF1032_RS06155, HMPREF1032_RS19175, HMPREF1032_RS19005, HMPREF1032_RS02165, HMPREF1032_RS02940, HMPREF1032_RS18735, HMPREF1032_RS02820, HMPREF1032_RS02925, HMPREF1032_RS02920, HMPREF1032_RS02110, HMPREF1032_RS14010, HMPREF1032_RS02835, HMPREF1032_RS22445, HMPREF1032_RS02930, HMPREF1032_RS02850, HMPREF1032_RS16895, HMPREF1032_RS02795, HMPREF1032_RS13640, HMPREF1032_RS06835, HMPREF1032_RS09490, HMPREF1032_RS02870, HMPREF1032_RS09530, HMPREF1032_RS02830, HMPREF1032_RS02845, HMPREF1032_RS18200, HMPREF1032_RS09510, HMPREF1032_RS01960, HMPREF1032_RS18610, HMPREF1032_RS02890, HMPREF1032_RS22585, HMPREF1032_RS10535, HMPREF1032_RS22160, HMPREF1032_RS02855, HMPREF1032_RS17000, HMPREF1032_RS02860, HMPREF1032_RS14000, HMPREF1032_RS02790, HMPREF1032_RS03915, HMPREF1032_RS02285, HMPREF1032_RS12245, HMPREF1032_RS03920, HMPREF1032_RS02840, HMPREF1032_RS18615, HMPREF1032_RS02865, HMPREF1032_RS04005, HMPREF1032_RS02805, HMPREF1032_RS04000, HMPREF1032_RS11780, HMPREF1032_RS09860, HMPREF1032_RS19165, HMPREF1032_RS19510, HMPREF1032_RS02810, HMPREF1032_RS00465, HMPREF1032_RS06830, HMPREF1032_RS02825, HMPREF1032_RS02785, HMPREF1032_RS02875, HMPREF1032_RS02105, HMPREF1032_RS02800, HMPREF1032_RS06080, HMPREF1032_RS09940, HMPREF1032_RS08870, HMPREF1032_RS17600, HMPREF1032_RS10255, HMPREF1032_RS09540, HMPREF1032_RS20405, HMPREF1032_RS09535, HMPREF1032_RS02915, HMPREF1032_RS02170, HMPREF1032_RS02815, HMPREF1032_RS01955, HMPREF1032_RS03820, HMPREF1032_RS06890, HMPREF1032_RS09700, HMPREF1032_RS03815, HMPREF1032_RS13155, HMPREF1032_RS03950, HMPREF1032_RS09660, HMPREF1032_RS06860, HMPREF1032_RS06850, HMPREF1032_RS02935, HMPREF1032_RS08395, HMPREF1032_RS08980, HMPREF1032_RS06845

Subsystem: Exchange/demand reaction